# Protein homeostasis > ubiquitin-proteasome system > ubiquitin-fold protein conjugation > Cullin-based ubiquitylation complexes > SKP1-CUL1-FBX (SCF) E3 ubiquitin ligase complexes > target protein binding component SKP1/ASK1

Organism: Zostera marina
Source: MapMan bin assignment (PLAZA 5.0)

Genes assigned to this bin (3):
- Zosma01g22210
- Zosma05g26430
- Zosma05g31050

Identifier: 19.2.2.8.1.2
Parent bin: Protein homeostasis > ubiquitin-proteasome system > ubiquitin-fold protein conjugation > Cullin-based ubiquitylation complexes > SKP1-CUL1-FBX (SCF) E3 ubiquitin ligase complexes
